A KEGG organism pathway
Organism: Physcomitrium patens (spreading earthmoss) (Eukaryotes > Plants > other Land plants > Mosses)
Genes are placed on KEGG's reference pathway by orthology. The organism may not use every step.

Reaction sequence 1:
(1) 1D-myo-Inositol 1,3,4-trisphosphate => 1D-myo-Inositol 1,3,4,6-tetrakisphosphate. ATP + 1D-myo-Inositol 1,3,4-trisphosphate <=> ADP + 1D-myo-Inositol 1,3,4,6-tetrakisphosphate (R03429, EC 2.7.1.159). Catalysed by inositol-1,3,4-trisphosphate 5/6-kinase / inositol-tetrakisphosphate 1-kinase: 112272933, 112274637, 112290042, 112289031, 112296035; inositol-1,3,4-trisphosphate 5/6-kinase: 112287700.
(2) 1D-myo-Inositol 1,3,4,6-tetrakisphosphate => 1D-myo-Inositol 1,3,4,5,6-pentakisphosphate. ATP + 1D-myo-Inositol 1,3,4,6-tetrakisphosphate <=> ADP + 1D-myo-Inositol 1,3,4,5,6-pentakisphosphate (R03478, EC 2.7.1.140). Catalysed by inositol-polyphosphate multikinase: 112287121.
(3) 1D-myo-Inositol 1,3,4,5,6-pentakisphosphate => Phytic acid. Phytic acid + ADP <=> 1D-myo-Inositol 1,3,4,5,6-pentakisphosphate + ATP (R05202, EC 2.7.1.158). Catalysed by inositol-pentakisphosphate 2-kinase: 112287501, 112291797.

Reaction sequence 2 (genes listed for only part of it):
(1) 1-Phosphatidyl-D-myo-inositol => 1-Phosphatidyl-1D-myo-inositol 4-phosphate. ATP + 1-Phosphatidyl-D-myo-inositol <=> ADP + 1-Phosphatidyl-1D-myo-inositol 4-phosphate (R03361, EC 2.7.1.67). Catalysed by phosphatidylinositol 4-kinase A: 112274816, 112282552; phosphatidylinositol 4-kinase B: 112282337, 112283877.
(2) 1-Phosphatidyl-1D-myo-inositol 4-phosphate => 1-Phosphatidyl-D-myo-inositol 4,5-bisphosphate. ATP + 1-Phosphatidyl-1D-myo-inositol 4-phosphate <=> ADP + 1-Phosphatidyl-D-myo-inositol 4,5-bisphosphate (R03469, EC 2.7.1.68). Catalysed by 1-phosphatidylinositol-4-phosphate 5-kinase: 112284778, 112288526, 112291830.
(3) 1-Phosphatidyl-D-myo-inositol 4,5-bisphosphate => D-myo-Inositol 1,4,5-trisphosphate. 1-Phosphatidyl-D-myo-inositol 4,5-bisphosphate + H2O <=> D-myo-Inositol 1,4,5-trisphosphate + 1,2-Diacyl-sn-glycerol (R03435, EC 3.1.4.11). Catalysed by phosphatidylinositol phospholipase C, delta: 112273218, 112277045, 112280880, 112280448, 112286150, 112284890, 112289850.
(4) D-myo-Inositol 1,4,5-trisphosphate => 1D-myo-Inositol 1,3,4,5-tetrakisphosphate. Reaction R03433. No gene is listed for this step.

Further reactions:
  1D-myo-Inositol 1,3,4-trisphosphate => D-myo-Inositol 3,4-bisphosphate. 1D-myo-Inositol 1,3,4-trisphosphate + H2O <=> D-myo-Inositol 3,4-bisphosphate + Orthophosphate (R03427, EC 3.1.3.57). Catalysed by 3'(2'), 5'-bisphosphate nucleotidase / inositol polyphosphate 1-phosphatase: 112292558.
  1D-myo-Inositol 3-phosphate => myo-Inositol. 1D-myo-Inositol 3-phosphate + H2O <=> myo-Inositol + Orthophosphate (R01187, EC 3.1.3.25). Catalysed by myo-inositol-1(or 4)-monophosphatase: 112273961, 112274450; inositol-phosphate phosphatase / L-galactose 1-phosphate phosphatase: 112274227, 112275224, 112295845; inositol-phosphate phosphatase / L-galactose 1-phosphate phosphatase / histidinol-phosphatase: 112285229, 112291813, 112288452.
  1-Phosphatidyl-D-myo-inositol => Inositol 1-phosphate. 1-Phosphatidyl-D-myo-inositol + H2O <=> Inositol 1-phosphate + 1,2-Diacyl-sn-glycerol (R03332, EC 3.1.4.11, 3.1.4.3). Catalysed by phospholipase C: 112282185, 112281416, 112283152, 112290337, 112291976; phosphatidylinositol phospholipase C, delta: 112273218, 112277045, 112280880, 112280448, 112286150, 112284890, 112289850.
  Inositol 1-phosphate => myo-Inositol. Inositol 1-phosphate + H2O <=> myo-Inositol + Orthophosphate (R01185, EC 3.1.3.25). Catalysed by myo-inositol-1(or 4)-monophosphatase: 112273961, 112274450; inositol-phosphate phosphatase / L-galactose 1-phosphate phosphatase: 112274227, 112275224, 112295845; inositol-phosphate phosphatase / L-galactose 1-phosphate phosphatase / histidinol-phosphatase: 112285229, 112291813, 112288452.
  3-Oxopropanoate => Acetyl-CoA. 3-Oxopropanoate + CoA + NAD+ <=> Acetyl-CoA + CO2 + NADH + H+ (R00705, EC 1.2.1.18, 1.2.1.27). Catalysed by malonate-semialdehyde dehydrogenase (acetylating) / methylmalonate-semialdehyde dehydrogenase: 112274147.
  3-Oxopropanoate => Acetyl-CoA. 3-Oxopropanoate + CoA + NADP+ <=> Acetyl-CoA + CO2 + NADPH + H+ (R00706, EC 1.2.1.18). Catalysed by malonate-semialdehyde dehydrogenase (acetylating) / methylmalonate-semialdehyde dehydrogenase: 112274147.
  Glycerone phosphate => D-Glyceraldehyde 3-phosphate. D-Glyceraldehyde 3-phosphate <=> Glycerone phosphate (R01015, EC 5.3.1.1). Catalysed by triosephosphate isomerase (TIM): 112276929, 112278222, 112283121, 112288984, 112293281, 112295250.
  myo-Inositol => D-Glucuronate. myo-Inositol + Oxygen <=> D-Glucuronate + H2O (R01184, EC 1.13.99.1). Catalysed by inositol oxygenase: 112273496.
  myo-Inositol => 1-Phosphatidyl-D-myo-inositol. CDP-diacylglycerol + myo-Inositol <=> CMP + 1-Phosphatidyl-D-myo-inositol (R01802, EC 2.7.8.11). Catalysed by CDP-diacylglycerol--inositol 3-phosphatidyltransferase: 112279341, 112281718, 112287464.
  1-Phosphatidyl-D-myo-inositol => 1-Phosphatidyl-1D-myo-inositol 3-phosphate. ATP + 1-Phosphatidyl-D-myo-inositol <=> ADP + 1-Phosphatidyl-1D-myo-inositol 3-phosphate (R03362, EC 2.7.1.137). Catalysed by phosphatidylinositol 3-kinase: 112288042.
  1-Phosphatidyl-1D-myo-inositol 3-phosphate => 1-Phosphatidyl-D-myo-inositol. 1-Phosphatidyl-1D-myo-inositol 3-phosphate + H2O <=> 1-Phosphatidyl-D-myo-inositol + Orthophosphate (R03363, EC 3.1.3.67). Catalysed by phosphatidylinositol-3,4,5-trisphosphate 3-phosphatase and dual-specificity protein phosphatase PTEN: 112272725, 112274420, 112275226, 112275229.
  Phosphatidylinositol-3,4,5-trisphosphate => 1-Phosphatidyl-D-myo-inositol 4,5-bisphosphate. Phosphatidylinositol-3,4,5-trisphosphate + H2O <=> 1-Phosphatidyl-D-myo-inositol 4,5-bisphosphate + Orthophosphate (R04513, EC 3.1.3.67). Catalysed by phosphatidylinositol-3,4,5-trisphosphate 3-phosphatase and dual-specificity protein phosphatase PTEN: 112272725, 112274420, 112275226, 112275229.
  1-Phosphatidyl-1D-myo-inositol 3-phosphate => 1-Phosphatidyl-1D-myo-inositol 3,5-bisphosphate. ATP + 1-Phosphatidyl-1D-myo-inositol 3-phosphate <=> ADP + 1-Phosphatidyl-1D-myo-inositol 3,5-bisphosphate (R05802, EC 2.7.1.150). Catalysed by 1-phosphatidylinositol-3-phosphate 5-kinase: 112291923, 112294710, 112294466.
  1-Phosphatidyl-1D-myo-inositol 3,5-bisphosphate => 1-Phosphatidyl-1D-myo-inositol 5-phosphate. 1-Phosphatidyl-1D-myo-inositol 3,5-bisphosphate + H2O <=> 1-Phosphatidyl-1D-myo-inositol 5-phosphate + Orthophosphate (R10928, EC 3.1.3.95). Catalysed by myotubularin-related protein 1/2: 112275018, 112294987.
  1-Phosphatidyl-1D-myo-inositol 3,5-bisphosphate => 1-Phosphatidyl-1D-myo-inositol 3-phosphate. 1-Phosphatidyl-1D-myo-inositol 3,5-bisphosphate + H2O <=> 1-Phosphatidyl-1D-myo-inositol 3-phosphate + Orthophosphate (R12124, EC 3.1.3.-). Catalysed by phosphatidylinositol 3,5-bisphosphate 5-phosphatase: 112292919, 112282094, 112277412, 112292399.
  1-Phosphatidyl-1D-myo-inositol 4-phosphate => 1-Phosphatidyl-D-myo-inositol. 1-Phosphatidyl-1D-myo-inositol 4-phosphate + H2O <=> 1-Phosphatidyl-D-myo-inositol + Orthophosphate (R11680, EC 3.1.3.-). Catalysed by phosphatidylinositol 4-phosphatase: 112280614, 112281475, 112285523.
  myo-Inositol => 1D-myo-Inositol 3-phosphate. ATP + myo-Inositol <=> ADP + 1D-myo-Inositol 3-phosphate (R07279, EC 2.7.1.64). Catalysed by 1D-myo-inositol 3-kinase: 112284226, 112289012, 112289526.
  1D-myo-Inositol 1,4-bisphosphate => myo-Inositol 4-phosphate. 1D-myo-Inositol 1,4-bisphosphate + H2O <=> myo-Inositol 4-phosphate + Orthophosphate (R03393, EC 3.1.3.57). Catalysed by 3'(2'), 5'-bisphosphate nucleotidase / inositol polyphosphate 1-phosphatase: 112292558.
  myo-Inositol 4-phosphate => myo-Inositol. myo-Inositol 4-phosphate + H2O <=> myo-Inositol + Orthophosphate (R01186, EC 3.1.3.25). Catalysed by myo-inositol-1(or 4)-monophosphatase: 112273961, 112274450; inositol-phosphate phosphatase / L-galactose 1-phosphate phosphatase: 112274227, 112275224, 112295845; inositol-phosphate phosphatase / L-galactose 1-phosphate phosphatase / histidinol-phosphatase: 112285229, 112291813, 112288452.
  D-myo-Inositol 1,4,5-trisphosphate => 1D-myo-Inositol 1,4,5,6-tetrakisphosphate. ATP + D-myo-Inositol 1,4,5-trisphosphate <=> ADP + 1D-myo-Inositol 1,4,5,6-tetrakisphosphate (R05800, EC 2.7.1.151). Catalysed by inositol-polyphosphate multikinase: 112287121.
  1D-myo-Inositol 1,4,5,6-tetrakisphosphate => 1D-myo-Inositol 1,3,4,5,6-pentakisphosphate. ATP + 1D-myo-Inositol 1,4,5,6-tetrakisphosphate <=> ADP + 1D-myo-Inositol 1,3,4,5,6-pentakisphosphate (R05801, EC 2.7.1.151). Catalysed by inositol-polyphosphate multikinase: 112287121.
  1D-myo-Inositol 1,3,4,5-tetrakisphosphate => D-myo-Inositol 1,4,5-trisphosphate. 1D-myo-Inositol 1,3,4,5-tetrakisphosphate + H2O <=> D-myo-Inositol 1,4,5-trisphosphate + Orthophosphate (R03434, EC 3.1.3.62). Catalysed by multiple inositol-polyphosphate phosphatase / 2,3-bisphosphoglycerate 3-phosphatase: 112276329, 112285927.
  1D-myo-Inositol 1,3,4-trisphosphate => 1D-myo-Inositol 1,3,4,5-tetrakisphosphate. ATP + 1D-myo-Inositol 1,3,4-trisphosphate <=> ADP + 1D-myo-Inositol 1,3,4,5-tetrakisphosphate (R03428, EC 2.7.1.159). Catalysed by inositol-1,3,4-trisphosphate 5/6-kinase / inositol-tetrakisphosphate 1-kinase: 112272933, 112274637, 112290042, 112289031, 112296035; inositol-1,3,4-trisphosphate 5/6-kinase: 112287700.
  1D-myo-Inositol 3,4,5,6-tetrakisphosphate <=> 1D-myo-Inositol 1,3,4,5,6-pentakisphosphate. ATP + 1D-myo-Inositol 3,4,5,6-tetrakisphosphate <=> ADP + 1D-myo-Inositol 1,3,4,5,6-pentakisphosphate (R03479, EC 2.7.1.134). Catalysed by inositol-1,3,4-trisphosphate 5/6-kinase / inositol-tetrakisphosphate 1-kinase: 112272933, 112274637, 112290042, 112289031, 112296035.
  D-Glucose 6-phosphate <=> 1D-myo-Inositol 3-phosphate (R07324, EC 5.5.1.4). Catalysed by myo-inositol-1-phosphate synthase: 112280882, 112279681.

Compounds on the reference map, across all species:
Acetyl-CoA; D-Glucose 6-phosphate; Glycerone phosphate; D-Glyceraldehyde 3-phosphate; myo-Inositol; D-Glucuronate; 3-Oxopropanoate; D-Tagaturonate; 1,2-Diacyl-sn-glycerol; 2,4,6/3,5-Pentahydroxycyclohexanone; Inositol 1-phosphate; 1-Phosphatidyl-D-myo-inositol; Phytic acid; 1D-myo-Inositol 1,4-bisphosphate; 1D-myo-Inositol 1,3,4-trisphosphate; D-myo-Inositol 1,4,5-trisphosphate; 1D-myo-Inositol 1,3,4,5-tetrakisphosphate; 1-Phosphatidyl-1D-myo-inositol 4-phosphate; 1D-myo-Inositol 1,3,4,5,6-pentakisphosphate; myo-Inositol 4-phosphate; D-Bornesitol; L-Bornesitol; 1D-myo-Inositol 3-phosphate; D-myo-Inositol 1,3-bisphosphate; D-myo-Inositol 3,4-bisphosphate; 3D-3,5/4-Trihydroxycyclohexane-1,2-dione; 1D-myo-Inositol 1,3,4,6-tetrakisphosphate; 1D-myo-Inositol 3,4,5,6-tetrakisphosphate; 1-Phosphatidyl-1D-myo-inositol 3-phosphate; D-myo-Inositol 1,2,4,5,6-pentakisphosphate; Inositol 1,2,3,5,6-pentakisphosphate; 1-Phosphatidyl-D-myo-inositol 4,5-bisphosphate; Phosphatidylinositol-3,4,5-trisphosphate; scyllo-Inositol; 2-Deoxy-5-keto-D-gluconic acid; 2-Deoxy-5-keto-D-gluconic acid 6-phosphate; 1-Phosphatidyl-1D-myo-inositol 3,4-bisphosphate; 1D-myo-Inositol 1,4,5,6-tetrakisphosphate; 1-Phosphatidyl-1D-myo-inositol 3,5-bisphosphate; 1-Phosphatidyl-1D-myo-inositol 5-phosphate; 5-Deoxy-D-glucuronate; CDP-1L-myo-inositol; Bis(1L-myo-inositol)-3,1'-phosphate 1-phosphate; 1D-chiro-Inositol; 1-Keto-D-chiro-inositol; 3-Dehydro-scyllo-inosose; 5-Dehydro-L-gluconate

This pathway is Inositol phosphate metabolism - Physcomitrium patens (spreading earthmoss).
KEGG pathway ppp00562
Class: Metabolism > Carbohydrate metabolism

Modules complete in this genome:
  Inositol phosphate metabolism, Ins(1,3,4)P3 => phytate (M00132)
  UDP-GlcA biosynthesis, myo-inositol => GlcA => UDP-GlcA (M00994)

Related pathways:
  Glycolysis / Gluconeogenesis; Citrate cycle (TCA cycle); Pentose and glucuronate interconversions; Glycerophospholipid metabolism
